catechol degradation II (ortho-cleavage pathway)

Organism: Solanum tuberosum
Source: PotatoCyc_SGN Gramene table (computationally predicted pathway/genome database)

Identifier: CATECHOL-ORTHO-CLEAVAGE-PWY
Synonyms: catechol degradation, ortho-cleavage
Pathway class: Catechol Degradation
Linked pathways: 3-oxoadipate -> 3-oxoadipate degradation
Evidence in the reference record: computational

Reactions in order:
1. catechol + dioxygen => 2 H+ + cis,cis-muconate (EC 1.13.11.1; CATECHOL-12-DIOXYGENASE-RXN)
   no enzyme is linked to this step in the database
2. H+ + cis,cis-muconate => (+)-muconolactone (EC 5.5.1.1; MUCONATE-CYCLOISOMERASE-RXN)
   no enzyme is linked to this step in the database
3. (+)-muconolactone => (4,5-dihydro-5-oxofuran-2-yl)-acetate (EC 5.3.3.4; MUCONOLACTONE-DELTA-ISOMERASE-RXN)
   no enzyme is linked to this step in the database
4. H2O + (4,5-dihydro-5-oxofuran-2-yl)-acetate => H+ + 3-oxoadipate (EC 3.1.1.24; 3-OXOADIPATE-ENOL-LACTONASE-RXN)
   enzyme: BETA-KETOADIPATE ENOL-LACTONE HYDROLASE, encoded by SGNU276257

Genes (1): SGNU276257
